Pathway: Acarbose and validamycin biosynthesis - Elizabethkingia miricola
KEGG pathway elb00525
Organism: Elizabethkingia miricola (Prokaryotes > Bacteria > Bacteroidota > Elizabethkingia)
The steps and any description are KEGG's general ones. This genome's genes are matched to them by orthology.
Class: Metabolism > Biosynthesis of other secondary metabolites

## Reactions
* D-Glucose 1-phosphate => dTDP-glucose. dTTP + D-Glucose 1-phosphate <=> Diphosphate + dTDP-glucose (R02328, EC 2.7.7.24). Catalysed by glucose-1-phosphate thymidylyltransferase: rmlA (VO54_03352).
* dTDP-glucose => dTDP-4-oxo-6-deoxy-D-glucose. dTDP-glucose <=> dTDP-4-oxo-6-deoxy-D-glucose + H2O (R06513, EC 4.2.1.46). Catalysed by dTDP-glucose 4,6-dehydratase: rfbB (VO54_03351).
